Coenzyme F420 biosynthesis in Streptomyces formicae

Class: Cofactor biosynthesis. Proteins placed by automatic annotation (unreviewed entries).

Member: 2-phospho-L-lactate transferase (EC 2.7.8.28). Genes: fbiA (KY5_3201, A0A291Q951)
  enolpyruvoyl-2-diphospho-5'-guanosine + 7,8-didemethyl-8-hydroxy-5-deazariboflavin = dehydro coenzyme F420-0 + GMP + H(+) [RHEA:27510]
Member: phosphoenolpyruvate guanylyltransferase (EC 2.7.7.105). Genes: fbiD (KY5_5735c, A0A291QH34)
  phosphoenolpyruvate + GTP + H(+) = enolpyruvoyl-2-diphospho-5'-guanosine + diphosphate [RHEA:30519]
Member: coenzyme F420-0:L-glutamate ligase (EC 6.3.2.31); coenzyme F420-1:gamma-L-glutamate ligase (EC 6.3.2.34); dehydro coenzyme F420 reductase (EC 1.3.8.17). Genes: fbiB (KY5_3202, A0A291Q8U7)
  oxidized coenzyme F420-0 + GTP + L-glutamate = oxidized coenzyme F420-1 + GDP + phosphate + H(+) [RHEA:30555]
  oxidized coenzyme F420-1 + GTP + L-glutamate = oxidized coenzyme F420-2 + GDP + phosphate + H(+) [RHEA:30523]
  oxidized coenzyme F420-0 + FMN + H(+) = dehydro coenzyme F420-0 + FMNH2 [RHEA:60360]
